Protoporphyrin-IX biosynthesis in Megafenestra aurita

Class: Porphyrin-containing compound metabolism. Proteins placed by automatic annotation (unreviewed entries).

Other members. Genes: EOG090X04L5 (A0A4Y7NJ10)
